Pathway: Novobiocin biosynthesis - Mariniflexile litorale
KEGG pathway mlil00401
Organism: Mariniflexile litorale (Prokaryotes > Bacteria > Bacteroidota > Mariniflexile)
Projected from a reference pathway through KEGG orthologs, so not all of it need apply to this organism.
Only part of this genome's gene assignments is listed here.
Class: Metabolism > Biosynthesis of other secondary metabolites

Reactions:
  L-Tyrosine <=> 3-(4-Hydroxyphenyl)pyruvate. L-Tyrosine + 2-Oxoglutarate <=> 3-(4-Hydroxyphenyl)pyruvate + L-Glutamate (R00734, EC 2.6.1.1, 2.6.1.9). Catalysed by aspartate aminotransferase: QLS71_003620, QLS71_003975; histidinol-phosphate aminotransferase: hisC (QLS71_016595).
  Prephenate => 3-(4-Hydroxyphenyl)pyruvate. Prephenate + NAD+ <=> 3-(4-Hydroxyphenyl)pyruvate + CO2 + NADH + H+ (R01728, EC 1.3.1.12). Catalysed by prephenate dehydrogenase: QLS71_004445.
